Organism: Aspergillus tubingensis CBS 134.48. Proteins placed by automatic annotation (unreviewed entries).

Sub-pathway: AMP from adenine
Step 1 of 1: adenine phosphoribosyltransferase (EC 2.4.2.7). Genes: ASPTUDRAFT_135072 (A0A1L9NHG8)
  AMP + diphosphate = 5-phospho-alpha-D-ribose 1-diphosphate + adenine [RHEA:16609]

Sub-pathway: AMP from adenosine
Step 1 of 1: adenosine kinase (EC 2.7.1.20). Genes: ASPTUDRAFT_43467 (A0A1L9N579)
  adenosine + ATP = AMP + ADP + H(+) [RHEA:20824]

Pathway: AMP biosynthesis via salvage pathway (purine metabolism) in Aspergillus tubingensis CBS 134.48.
